glucosinolate biosynthesis from tetrahomomethionine in Roseitalea porphyridii
Subsystem of Roseitalea-porphyridii (paromita98/RECONSTRUCTION-OF-GENOME-SCALE-METABOLIC-MODEL), a genome-scale metabolic model of Roseitalea porphyridii. It holds 7 reactions and 2 genes.

1. L-Cysteine hydrogen-sulfide-lyase (deaminating; pyruvate-forming) (rxn00566_c0), EC 4.4.1.13, 4.4.1.6, 4.4.1.8
   H2O + L-Cysteine => H+ + Pyruvate + NH3 + H2S  (cytosol)
   Genes: NZ_CP036532_1_393568_394593
   KEGG R00782; MetaNetX MNXR96994

2. L-Cystine L-Cysteine-lyase (deaminating) (rxn01735_c0), EC 4.4.1.13, 4.4.1.6, 4.4.1.8
   H2O + L-Cystine <=> Pyruvate + NH3 + Thiocysteine  (cytosol)
   Genes: NZ_CP036532_1_393568_394593
   KEGG R02408; MetaNetX MNXR96943

3. Cystathionine L-homocysteine-lyase (deaminating) (rxn00950_c0), EC 4.4.1.13, 4.4.1.6, 4.4.1.8
   H2O + Cystathionine => Pyruvate + NH3 + Homocysteine  (cytosol)
   Genes: NZ_CP036532_1_2089901_2091067

4. Selenocystathionine L-homocysteine-lyase (deaminating) (rxn03379_c0), EC 4.4.1.13, 4.4.1.6, 4.4.1.8
   H2O + Selenocystathionine => Pyruvate + NH3 + Selenohomocysteine  (cytosol)
   Genes: NZ_CP036532_1_2089901_2091067
   KEGG R04941; MetaNetX MNXR104316

5. S-Alkyl-L-cysteine alkylthiol-lyase (deaminating) (rxn06282_c0), EC 4.4.1.13, 4.4.1.6, 4.4.1.8
   H2O + H+ + S-Alkyl-L-cysteine => Pyruvate + NH3 + Alkyl thiol  (cytosol)
   Genes: NZ_CP036532_1_2089901_2091067
   KEGG R02953; MetaNetX MNXR107849

6. RS-CH2-CH(NH3+)COO- thiol-lyase (deaminating) (rxn06404_c0), EC 4.4.1.13, 4.4.1.6, 4.4.1.8
   H2O + H+ + S-Aryl-L-cysteine => Pyruvate + NH3 + RSH  (cytosol)
   Genes: NZ_CP036532_1_2089901_2091067
   KEGG R03528; MetaNetX MNXR108231

7. L-cystathionine L-homocysteine-lyase (deaminating; pyruvate-forming) (rxn15166_c0), EC 4.4.1.13, 4.4.1.6, 4.4.1.8
   H2O + (2R)-2-azaniumyl-4-{[(2R)-2-azaniumyl-2-carboxylatoethyl]sulfanyl}butanoate => Pyruvate + NH3 + Homocysteine  (cytosol)
   Genes: NZ_CP036532_1_2089901_2091067

Genes: NZ_CP036532_1_393568_394593, NZ_CP036532_1_2089901_2091067